UMP biosynthesis via salvage pathway in Pseudooceanicola lipolyticus

Class: Pyrimidine metabolism. Proteins placed by automatic annotation (unreviewed entries).

Sub-pathway: UMP from uracil
Step 1 of 1: uracil phosphoribosyltransferase (EC 2.4.2.9). Genes: upp (CVM52_25305, A0A2M8ITJ2)
  UMP + diphosphate = 5-phospho-alpha-D-ribose 1-diphosphate + uracil [RHEA:13017]
